# Protein biosynthesis > translation initiation > mRNA loading > eIF4F mRNA unwinding complex > component eIF4G

Organism: Phyllostachys edulis
Source: MapMan bin assignment (PLAZA 5.0)

Genes assigned to this bin (3):
- PH02Gene02015
- PH02Gene07028
- PH02Gene18096

Identifier: 17.4.2.3.2
Parent bin: Protein biosynthesis > translation initiation > mRNA loading > eIF4F mRNA unwinding complex
